phosphopantothenate biosynthesis I

Organism: Oryza rufipogon
Source: OrufipogonCyc enzyme list, placed on PMN pathways by enzyme name (computationally predicted pathway/genome database)

Identifier: PANTO-PWY
Synonyms: vitamin B5 biosynthesis
Pathway class: Phosphopantothenate Biosynthesis
Linked pathways: β-alanine -> β Alanine Biosynthesis; (R)-4'-phosphopantothenate -> coenzyme A biosynthesis I (prokaryotic); L-valine -> L-valine biosynthesis; (R)-4'-phosphopantothenate -> coenzyme A biosynthesis I (prokaryotic); 3-methyl-2-oxobutanoate -> L-valine biosynthesis
Evidence in the reference record: experimental

Summary (from the reference record of this pathway):
Pantothenate (vitamin B5) is the universal precursor for the synthesis of the 4'-phosphopantetheine moiety of coenzyme A and acyl carrier protein. Only plants and microorganisms can synthesize pantothenate de novo. In contrast to the bacterial biosynthesis of pantothenate (phosphopantothenate biosynthesis I), plant pathways for pantothenate formation are incomplete. Feeding studies in Pisum sativum leaf discs support the existence of a similar biosynthesis pathway of pantothenate via pantoate: when fed with [14C]valine, the radiolabel was incorporated into α-oxoisovalerate, oxopantoate and pantoate. A number of enzymes involved in pantothenate biosynthesis have recently been studied in Arabidopsis through complementation experiments using E.coli pantothenate biosynthetic mutants [PMID 14675432]. The origin of plant β-alanine is uncertain but appears to be different from that of bacteria which synthesize it from L-aspartate. Instead plants seem to produce β-alanine from a variety of other sources, like polyamines, uracil and propionate (see β-alanine biosynthesis II).

Steps:
1. a 5,10-methylenetetrahydrofolate + 3-methyl-2-oxobutanoate + H2O => 2-dehydropantoate + a tetrahydrofolate (EC 2.1.2.11; 3-CH3-2-OXOBUTANOATE-OH-CH3-XFER-RXN)
   enzyme: 3-methyl-2-oxobutanoate hydroxymethyltransferase, encoded by ORUFI01G08650, ORUFI01G08660
2. 2-dehydropantoate + NADPH + H+ => (R)-pantoate + NADP+ (EC 1.1.1.169; 2-DEHYDROPANTOATE-REDUCT-RXN)
   no enzyme is linked to this step in the database
3. β-alanine + (R)-pantoate + ATP => H+ + (R)-pantothenate + diphosphate + AMP (EC 6.3.2.1; PANTOATE-BETA-ALANINE-LIG-RXN)
   enzyme: pantothenate synthetase, encoded by ORUFI03G42990
4. (R)-pantothenate + ATP => H+ + (R)-4'-phosphopantothenate + ADP (EC 2.7.1.33; PANTOTHENATE-KIN-RXN)
   enzyme: pantothenate kinase, encoded by ORUFI06G07010, ORUFI09G18910, ORUFI11G11520

Genes (6): ORUFI01G08650, ORUFI01G08660, ORUFI03G42990, ORUFI06G07010, ORUFI09G18910, ORUFI11G11520
